L-histidine degradation into L-glutamate in Cryobacterium zongtaii

Class: Amino-acid degradation. Proteins placed by automatic annotation (unreviewed entries).

Sub-pathway: N-formimidoyl-L-glutamate from L-histidine
Step 1 of 3: histidine ammonia-lyase (EC 4.3.1.3). Genes: hutH (C3B61_07710, A0A2S3ZID9)
  L-histidine = trans-urocanate + NH4(+) [RHEA:21232]
Step 2 of 3: urocanate hydratase (EC 4.2.1.49). Genes: hutU (C3B61_07705, A0A2S3ZHP4)
  4-imidazolone-5-propanoate = trans-urocanate + H2O [RHEA:13101]
Step 3 of 3: imidazolonepropionase (EC 3.5.2.7). Genes: hutI (C3B61_07690, A0A2S3ZHQ1)
  4-imidazolone-5-propanoate + H2O = N-formimidoyl-L-glutamate [RHEA:23660]
